TFCP2L1: predicted functional interactions
Reactome functional interaction network. Organism: Homo sapiens.

TFCP2L1 has a predicted functional interaction (classifier score) with TFCP2 (0.93), UBP1 (0.99).